S-adenosylmethioninamine biosynthesis in Baia soyae

Class: Amine and polyamine biosynthesis. Proteins placed by automatic annotation (unreviewed entries).

Sub-pathway: S-adenosylmethioninamine from S-adenosyl-L-methionine
Step 1 of 1: adenosylmethionine decarboxylase (EC 4.1.1.50). Genes: speH (EDD57_1226, A0A4R2S2F7)
  S-adenosyl-L-methionine + H(+) = S-adenosyl 3-(methylsulfanyl)propylamine + CO2 [RHEA:15981]
